Organism: Carpinus fangiana
Source: MapMan bin assignment (PLAZA 5.0)

Genes assigned to this bin (1):
- Cfa004025

MapMan bin: Secondary metabolism > terpenoids > carotenoid biosynthesis > xanthophylls > zeaxanthin epoxidase (ZEP)
Identifier: 9.1.6.2.3
Parent bin: Secondary metabolism > terpenoids > carotenoid biosynthesis > xanthophylls
